# Multi-process regulation > G-protein-dependent signalling > heterotrimeric G-protein complex > component gamma

Organism: Cucumis sativus
Source: MapMan bin assignment (MapMan store resource 536)

Genes assigned to this bin (6):
- csav3_3g012780
- csav3_2g001120
- csav3_2g013330
- csav3_2g013810
- csav3_3g046910
- csav3_1g041120

Identifier: 27.9.2.4
Parent bin: Multi-process regulation > G-protein-dependent signalling > heterotrimeric G-protein complex
